Organism: Homo sapiens

Components:
CCL16 (C-C motif chemokine 16, UniProt O15467)
RPS6KA4 (Ribosomal protein S6 kinase alpha-4, UniProt O75676)
MAPKAPK2 (MAP kinase-activated protein kinase 2, UniProt P49137)
MAPK11 (Mitogen-activated protein kinase 11, UniProt Q15759)
MAPK14 (Mitogen-activated protein kinase 14, UniProt Q16539)
MAPKAPK3 (MAP kinase-activated protein kinase 3, UniProt Q16644)
DUSP7 (Dual specificity protein phosphatase 7, UniProt Q16829)
SLX4IP (Protein SLX4IP, UniProt Q5VYV7)
DUSP9 (Dual specificity protein phosphatase 9, UniProt Q99956)
TTPAL (Alpha-tocopherol transfer protein-like, UniProt Q9BTX7)
MKNK1 (MAP kinase-interacting serine/threonine-protein kinase 1, UniProt Q9BUB5)
CCDC8 (Coiled-coil domain-containing protein 8, UniProt Q9H0W5)
MKNK2 (MAP kinase-interacting serine/threonine-protein kinase 2, UniProt Q9HBH9)

hu.MAP: huMAP3_14776.1
Evidence: machine learning method evidence used in automatic assertion (ECO:0008004)

Complex: Predicted complex CCDC8-CCL16-DUSP7-DUSP9 and others
Complex Portal accession: CPX-21243